EMBL GEMs Acidithiobacillus caldus ATCC 51756: Cysteine Metabolism
Organism: Acidithiobacillus caldus ATCC 51756
11 reactions and 12 genes.
The model file names no subsystems; reactions are grouped by the subsystem or pathway that their identifiers have in BiGG, VMH, KEGG or MetaCyc, so a group may be only a fragment of its pathway.

1. Alanyl aminopeptidase (cys-gly), EC 3.4.13.18
   Cys-Gly + H2O → L-Cysteine + Glycine  (cytosol)
   Genes: WP_004870982.1 or WP_004871053.1 or WP_004873138.1

2. Cysteine desulfurase
   L-Cysteine → L-Alanine + Sulfur  (cytosol)
   Genes: WP_004871053.1

3. Sulfate adenyltransferase, EC 2.7.7.4
   ATP + GTP + H2O + Sulfate → Adenosine 5'-phosphosulfate + GDP + Phosphate + Diphosphate  (cytosol)
   Genes: WP_004867925.1

4. Adenylyl-sulfate kinase, EC 2.7.1.25
   Adenosine 5'-phosphosulfate + ATP → ADP + H+ + 3'-Phosphoadenylyl sulfate  (cytosol)
   Genes: WP_004868846.1

5. Phosphoadenylyl-sulfate reductase (thioredoxin), EC 1.8.4.8
   3'-Phosphoadenylyl sulfate + Reduced thioredoxin → 2 H+ + Adenosine 3',5'-bisphosphate + Sulfite + Oxidized thioredoxin  (cytosol)
   Genes: WP_004870713.1 or WP_004871024.1

6. 3',5'-bisphosphate nucleotidase, EC 3.1.3.7
   H2O + Adenosine 3',5'-bisphosphate → AMP + Phosphate  (cytosol)

7. Phosphoadenylyl-sulfate reductase (glutaredoxin), EC 1.8.4.8
   Glutaredoxin (reduced) + 3'-Phosphoadenylyl sulfate → Glutaredoxin (oxidized) + 2 H+ + Adenosine 3',5'-bisphosphate + Sulfite  (cytosol)
   Genes: WP_004870441.1 or WP_004872360.1

8. Serine O-acetyltransferase, EC 2.3.1.30
   Acetyl-CoA + L-Serine ⇌ O-Acetyl-L-serine + Coenzyme A  (cytosol)
   Genes: WP_004871049.1

9. Cysteine synthase, EC 2.5.1.65
   O-Acetyl-L-serine + Hydrogen sulfide → Acetate + L-Cysteine + H+  (cytosol)
   Genes: WP_004870241.1

10. O-acetyl-L-serine sulfhydrylase, EC 2.5.1.47
   O-Acetyl-L-serine + Thiosulfate → Acetate + S-Sulfo-L-cysteine  (cytosol)
   Genes: WP_004870241.1 or WP_004871984.1

11. S-sulfo-L-cysteine sulfite lyase
   2 Reduced glutathione + S-Sulfo-L-cysteine → L-Cysteine + Oxidized glutathione + H+ + Sulfite  (cytosol)

Genes: WP_004868846.1, WP_004870982.1, WP_004871053.1, WP_004873138.1, WP_004870241.1, WP_004870713.1, WP_004871024.1, WP_004870441.1, WP_004872360.1, WP_004867925.1, WP_004871049.1, WP_004871984.1